Protein translocation > chloroplast > inner envelope TIC translocation system > TIC-20 complex > component Tic20-I/IV
Cucumis sativus L., MapMan bin assignment (PLAZA 5.0)

Identifier: 23.1.3.1.1
Parent bin: Protein translocation > chloroplast > inner envelope TIC translocation system > TIC-20 complex

Genes assigned to this bin (2):
- CsaV3_6G009010
- CsaV3_7G004010
